Organism: Alkaliphilus pronyensis. Proteins placed by automatic annotation (unreviewed entries).

Sub-pathway: XMP from xanthine
Step 1 of 1: xanthine phosphoribosyltransferase (EC 2.4.2.22). Genes: xpt (F8154_11385, A0A6I0FDK8)
  XMP + diphosphate = xanthine + 5-phospho-alpha-D-ribose 1-diphosphate [RHEA:10800]

Pathway: XMP biosynthesis via salvage pathway (purine metabolism) in Alkaliphilus pronyensis.
